Pandoraea sputorum THI4931

Carbohydrate-active enzymes of this genome, by CAZy family (locus or protein name [GenBank protein]).
Taxonomy ID: 93222
Lineage: cellular organisms; Bacteria; Pseudomonadati; Pseudomonadota; Betaproteobacteria; Burkholderiales; Burkholderiaceae; Pandoraea
Glycoside Hydrolases (GH) in 24 proteins; GlycosylTransferases (GT) in 43 proteins; Polysaccharide Lyases (PL) in 1 proteins; Carbohydrate Esterases (CE) in 2 proteins; Carbohydrate-Binding Modules (CBM) in 5 proteins

GH2+CBM32+CBM32+CBM32+CBM32+GH64
  THI4931_16250 [BET10583.1]
GH3
  THI4931_26730 (NagZ) [BET11631.1]
  THI4931_42590 (BglX) [BET13217.1]
GH8
  THI4931_11980 [BET10156.1]
GH15
  THI4931_50880 [BET14046.1]
GH18
  THI4931_05270 [BET09485.1]
GH23
  THI4931_38150 [BET12773.1]
  THI4931_44390 [BET13397.1]
  THI4931_04780 [BET09436.1]
  THI4931_46260 [BET13584.1]
  THI4931_01570 [BET09115.1]
GH23+CBM50
  THI4931_19190 [BET10877.1]
GH37
  THI4931_18890 [BET10847.1]
GH44
  THI4931_30870 [BET12045.1]
GH73
  THI4931_34220 (FlgJ) [BET12380.1]
GH102
  THI4931_30150 [BET11973.1]
GH103
  THI4931_47720 (MltB) (fragment) [BET13730.1]
GH104
  THI4931_04890 [BET09447.1]
GH186
  THI4931_42580 [BET13216.1]
  THI4931_27290 [BET11687.1]
GHnc
  THI4931_38310 (IagB) [BET12789.1]
  THI4931_16370 [BET10595.1]
  THI4931_12520 (MltG) [BET10210.1]
GT2
  THI4931_33200 [BET12278.1]
  THI4931_27500 [BET11708.1]
  THI4931_24110 [BET11369.1]
  THI4931_06330 [BET09591.1]
  THI4931_11950 (BcsA) [BET10153.1]
  THI4931_27280 (MdoH) [BET11686.1]
  THI4931_49680 [BET13926.1]
  THI4931_33260 [BET12284.1]
  THI4931_16490 [BET10607.1]
  THI4931_24100 [BET11368.1]
  THI4931_22810 [BET11239.1]
  THI4931_30520 [BET12010.1]
GT4
  THI4931_15010 [BET10459.1]
  THI4931_33370 [BET12295.1]
  THI4931_28230 (fragment) [BET11781.1]
  THI4931_28220 [BET11780.1]
  THI4931_07720 (PelF) [BET09730.1]
  THI4931_41130 [BET13071.1]
  THI4931_28210 (LsgC) [BET11779.1]
GT9
  THI4931_22160 (WaaF) [BET11174.1]
  THI4931_28180 (WaaC) [BET11776.1]
GT19
  THI4931_06970 (LpxB) [BET09655.1]
GT20
  THI4931_12460 (OtsA) [BET10204.1]
GT25
  THI4931_32630 [BET12221.1]
GT26
  THI4931_30830 [BET12041.1]
GT28
  THI4931_29910 (MurG) [BET11949.1]
GT30
  THI4931_28160 (WaaA) [BET11774.1]
GT51
  THI4931_13990 [BET10357.1]
  THI4931_35050 [BET12463.1]
  THI4931_29350 (MtgA) [BET11893.1]
  THI4931_42310 [BET13189.1]
  THI4931_31880 [BET12146.1]
GT73
  THI4931_08120 [BET09770.1]
GT83
  THI4931_06360 [BET09594.1]
  THI4931_08540 [BET09812.1]
GT104
  THI4931_26710 (EarP) [BET11629.1]
GT112
  THI4931_24520 [BET11410.1]
GT119
  THI4931_37020 (RodA) [BET12660.1]
  THI4931_29920 (FtsW) [BET11950.1]
GT121
  THI4931_28350 [BET11793.1]
  THI4931_27490 [BET11707.1]
GTnc
  THI4931_33240 [BET12282.1]
  THI4931_21190 [BET11077.1]
PL5
  THI4931_10500 [BET10008.1]
CE4
  THI4931_07370 (PuuE) [BET09695.1]
CE11
  THI4931_29850 (LpxC) [BET11943.1]
CBM50
  THI4931_27270 [BET11685.1]
  THI4931_14890 (LysM) [BET10447.1]
  THI4931_03720 [BET09330.1]